MapMan bin: DNA damage response > homologous recombination repair (HR)
Species: Eragrostis curvula
Database: MapMan bin assignment (PLAZA 5.0)
Identifier: 14.3
Parent bin: DNA damage response
Child terms with annotated genes: DNA damage response > homologous recombination repair (HR) > BRCA1-BARD1 DNA-damage response heterodimer (4); DNA damage response > homologous recombination repair (HR) > BRCC DNA-damage response complex (10); DNA damage response > homologous recombination repair (HR) > DNA resection MRE11-RAD50-NBS1 (MRN) complex (5); DNA damage response > homologous recombination repair (HR) > exonuclease (EXO1) (3); DNA damage response > homologous recombination repair (HR) > repair factor (MDC1) (3); DNA damage response > homologous recombination repair (HR) > Smc5-Smc6 complex (21); DNA damage response > homologous recombination repair (HR) > ssDNA endonuclease (COM1/SAE2) (1); DNA damage response > homologous recombination repair (HR) > single-strand annealing (SSA) pathway (4)

DNA damage response > homologous recombination repair (HR) > BRCA1-BARD1 DNA-damage response heterodimer (4):
EJB05_17503 EJB05_36110 EJB05_36857 EJB05_38797

DNA damage response > homologous recombination repair (HR) > BRCC DNA-damage response complex (10):
EJB05_01559, EJB05_26566, EJB05_26631, EJB05_27217, EJB05_31338, EJB05_36625, EJB05_36626, EJB05_36628, EJB05_40955, EJB05_46234

DNA damage response > homologous recombination repair (HR) > DNA resection MRE11-RAD50-NBS1 (MRN) complex (5):
EJB05_09473, EJB05_21618, EJB05_21906, EJB05_39813, EJB05_54268

DNA damage response > homologous recombination repair (HR) > exonuclease (EXO1) (3):
EJB05_03236, EJB05_03241, EJB05_16762

DNA damage response > homologous recombination repair (HR) > repair factor (MDC1) (3):
EJB05_16555, EJB05_33921, EJB05_33930

DNA damage response > homologous recombination repair (HR) > Smc5-Smc6 complex (21):
EJB05_48366, EJB05_29085, EJB05_02070, EJB05_50377, EJB05_42002, EJB05_44376, EJB05_48367, EJB05_52639, EJB05_30219, EJB05_36505, EJB05_32826, EJB05_14464, EJB05_29763, EJB05_55543, EJB05_48333, EJB05_21288, EJB05_41573, EJB05_50313, EJB05_14884, EJB05_24692, EJB05_24040

DNA damage response > homologous recombination repair (HR) > ssDNA endonuclease (COM1/SAE2) (1):
EJB05_41557

DNA damage response > homologous recombination repair (HR) > single-strand annealing (SSA) pathway (4):
EJB05_18282, EJB05_18307, EJB05_34188, EJB05_44277
